Organism: Beta vulgaris
Source: MapMan bin assignment (PLAZA 5.0)

Genes assigned to this bin (7):
EL10Ac3g07030, EL10Ac7g15982, EL10Ac1g01554, EL10Ac5g12954, EL10Ac5g12958, EL10Ac3g06831, EL10Ac5g12956

MapMan bin: Chromatin organisation > chromatin structure > DNA wrapping > histone (H4)
Identifier: 12.1.1.4
Parent bin: Chromatin organisation > chromatin structure > DNA wrapping
